Base excision repair - Novosphingobium capsulatum
KEGG pathway ncp03410
Organism: Novosphingobium capsulatum (Prokaryotes > Bacteria > Alphaproteobacteria > Novosphingobium)
Genes are placed on KEGG's reference pathway by orthology. The organism may not use every step.
Only part of this genome's gene assignments is listed here.
Class: Genetic Information Processing > Replication and repair

[Genes]
* ligA (U0041_12810): DNA ligase (NAD+) [K01972; EC 6.5.1.2]
* polA (U0041_01950): DNA polymerase I [K02335; EC 2.7.7.7]
* U0041_16795: A/G-specific adenine glycosylase [K03575; EC 3.2.2.31]
* ung (U0041_04880): uracil-DNA glycosylase [K03648; EC 3.2.2.27]
* recJ (U0041_14215): single-stranded-DNA-specific exonuclease [K07462; EC 3.1.-.-]
* mutM (U0041_02715): formamidopyrimidine-DNA glycosylase [K10563; EC 3.2.2.23, 4.2.99.18]
* nth (U0041_03450): endonuclease III [K10773; EC 3.2.2.-, 4.2.99.18]
